L-histidine biosynthesis in Actinoplanes utahensis

Class: Amino-acid biosynthesis. Proteins placed by automatic annotation (unreviewed entries).

Sub-pathway: L-histidine from 5-phospho-alpha-D-ribose 1-diphosphate
Step 1 of 9: ATP phosphoribosyltransferase (EC 2.4.2.17). Genes: hisG (MB27_25270, A0A0A6UL87)
  1-(5-phospho-beta-D-ribosyl)-ATP + diphosphate = 5-phospho-alpha-D-ribose 1-diphosphate + ATP [RHEA:18473]
Step 2 of 9: phosphoribosyl-ATP diphosphatase (EC 3.6.1.31). Genes: hisE (MB27_25275, A0A0A6UG99)
  1-(5-phospho-beta-D-ribosyl)-ATP + H2O = 1-(5-phospho-beta-D-ribosyl)-5'-AMP + diphosphate + H(+) [RHEA:22828]
Step 3 of 9: phosphoribosyl-AMP cyclohydrolase (EC 3.5.4.19); phosphoribosyl-ATP diphosphatase (EC 3.6.1.31). Genes: hisI (MB27_09185, A0A0A6UND2)
  1-(5-phospho-beta-D-ribosyl)-5'-AMP + H2O = 1-(5-phospho-beta-D-ribosyl)-5-[(5-phospho-beta-D-ribosylamino)methylideneamino]imidazole-4-carboxamide [RHEA:20049]
  1-(5-phospho-beta-D-ribosyl)-ATP + H2O = 1-(5-phospho-beta-D-ribosyl)-5'-AMP + diphosphate + H(+) [RHEA:22828]
Step 4 of 9: 1-(5-phosphoribosyl)-5-[(5-phosphoribosylamino)methylideneamino]imidazole-4-carboxamide isomerase (EC 5.3.1.16). Genes: hisA (MB27_09285, A0A0A6UNE7)
  1-(5-phospho-beta-D-ribosyl)-5-[(5-phospho-beta-D-ribosylamino)methylideneamino]imidazole-4-carboxamide = 5-[(5-phospho-1-deoxy-D-ribulos-1-ylimino)methylamino]-1-(5-phospho-beta-D-ribosyl)imidazole-4-carboxamide [RHEA:15469]
Step 5 of 9: imidazole glycerol-phosphate synthase (EC 4.3.2.10). Genes: hisF (MB27_09270, A0A0A6URM4)
  5-[(5-phospho-1-deoxy-D-ribulos-1-ylimino)methylamino]-1-(5-phospho-beta-D-ribosyl)imidazole-4-carboxamide + L-glutamine = D-erythro-1-(imidazol-4-yl)glycerol 3-phosphate + 5-amino-1-(5-phospho-beta-D-ribosyl)imidazole-4-carboxamide + L-glutamate + H(+) [RHEA:24793]
Step 5 of 9: imidazole glycerol-phosphate synthase (EC 4.3.2.10); glutaminase (EC 3.5.1.2). Genes: hisH (MB27_09295, A0A0A6XC39)
  5-[(5-phospho-1-deoxy-D-ribulos-1-ylimino)methylamino]-1-(5-phospho-beta-D-ribosyl)imidazole-4-carboxamide + L-glutamine = D-erythro-1-(imidazol-4-yl)glycerol 3-phosphate + 5-amino-1-(5-phospho-beta-D-ribosyl)imidazole-4-carboxamide + L-glutamate + H(+) [RHEA:24793]
  L-glutamine + H2O = L-glutamate + NH4(+) [RHEA:15889]
Step 6 of 9: imidazoleglycerol-phosphate dehydratase (EC 4.2.1.19). Genes: hisB (MB27_09300, A0A0A6URM7)
  D-erythro-1-(imidazol-4-yl)glycerol 3-phosphate = 3-(imidazol-4-yl)-2-oxopropyl phosphate + H2O [RHEA:11040]
Step 8 of 9: histidinol-phosphatase (EC 3.1.3.15). Genes: MB27_31190 (A0A0A6UEW9), MB27_13025 (A0A0A6UPP6)
  L-histidinol phosphate + H2O = L-histidinol + phosphate [RHEA:14465]
Step 9 of 9: histidinol dehydrogenase (EC 1.1.1.23). Genes: hisD (MB27_09310, A0A0A6UT73)
  L-histidinol + 2 NAD(+) + H2O = L-histidine + 2 NADH + 3 H(+) [RHEA:20641]
